Organism: Populus trichocarpa
Source: PlantGSEA

Genes (5):
Potri.006G077200, Potri.018G145200, Potri.018G145300, Potri.018G146600, Potri.T161500

Gene set: KEGG_LARGE_SUBUNIT_RIBOSOMAL_PROTEIN_L12E
large subunit ribosomal protein L12e
